3-deoxy-D-manno-octulosonate biosynthesis in Sphingomonas mucosissima

Class: Carbohydrate biosynthesis. Proteins placed by automatic annotation (unreviewed entries).

Sub-pathway: 3-deoxy-D-manno-octulosonate from D-ribulose 5-phosphate
Step 2 of 3: 3-deoxy-8-phosphooctulonate synthase (EC 2.5.1.55). Genes: kdsA (SPMU_12870, A0A245ZT69)
  D-arabinose 5-phosphate + phosphoenolpyruvate + H2O = 3-deoxy-alpha-D-manno-2-octulosonate-8-phosphate + phosphate [RHEA:14053]
